One CAZy family.
Mechanism: Retaining e
3D Structure Status: lysozyme fold

Activities (name, then the residues and bonds around the reacting bond, then the reactant):
EC 4.2.2.29: peptidoglycan lytic b-1,4-muraminidase bDGlcpNAc 1,4 bDMurpNAc 1,4 bDGlcpNAc 1,4 bDMurpNAc
Characterized enzymes:
peptidoglycan lytic transglycosylase (AtlA), EC 4.2.2.29 - Neisseria gonorrhoeae MS11; GenBank AAW83081.1; UniProt O30554
lytic transglycosylase (Gp10;PsP3gp10), EC 4.2.2.29 - Eganvirus PsP3; GenBank AAN08372.1; UniProt Q6K1I1
lytic transglycosylase R / 158 (LaL), EC 4.2.2.29 - Lambdavirus lambda; GenBank AAA96598.1; UniProt C6ZCX1, P03706; PDB 1AM7, 1D9U, 3D3D
lytic transglycosylase (GpK;P2gp09), EC 4.2.2.29 - Peduovirus P2; GenBank AAD03276.1; UniProt A0A653FRR1, A0A653FRV0, A0A653FS09, A0ABM8Y4Y8, P51771
lytic transglycosylase (Gp22;BcepC6Bgp22), EC 4.2.2.29 - Ryyoungvirus bcepC6B; GenBank AAT38381.1; UniProt Q6J1Q5

Name of this entry: Glycoside Hydrolase family GH104.